Lipid A biosynthesis in Acidimicrobium ferrooxidans DSM 10331

Genome GCF_000023265.1 (Actinomycetota); 1 of 9 orthologous groups present.

- LpxP, Palmitoleoyl-ACP: Kdo2-lipid-IV acyltransferase (COG1560; EC 2.3.1.242): AFER_RS11045 (WP_049755372.1, 298 aa)
Not found in this genome: LpxA (COG1043), LpxC (COG0774), LpxD (COG1044), LpxB (COG0763), LpxK (COG1663), KdsA (COG2877), KdsB (COG1212), KdtA (COG1519)
